(R)-mevalonate biosynthesis in Grus americana

Class: Metabolic intermediate biosynthesis. Proteins placed by automatic annotation (unreviewed entries).

Sub-pathway: (R)-mevalonate from acetyl-CoA
Step 2 of 3: hydroxymethylglutaryl-CoA synthase (EC 2.3.3.10). Genes: Hmgcs1 (GRUAME_R01098, A0A850T9Z2), Hmgcs2 (GRUAME_R08728, A0A850UB46)
  acetoacetyl-CoA + acetyl-CoA + H2O = (3S)-3-hydroxy-3-methylglutaryl-CoA + CoA + H(+) [RHEA:10188]
Step 3 of 3: hydroxymethylglutaryl-CoA reductase (NADPH) (EC 1.1.1.34). Genes: Hmgcr (GRUAME_R01321, A0A850TYC2)
  (R)-mevalonate + 2 NADP(+) + CoA = (3S)-3-hydroxy-3-methylglutaryl-CoA + 2 NADPH + 2 H(+) [RHEA:15989]
